Organism: Streptomyces benahoarensis. Proteins placed by automatic annotation (unreviewed entries).

Sub-pathway: 5-aminolevulinate from L-glutamyl-tRNA(Glu)
Step 1 of 2: glutamyl-tRNA reductase (EC 1.2.1.70). Genes: hemA (FNZ23_13820, A0A553ZGS0)
  (S)-4-amino-5-oxopentanoate + tRNA(Glu) + NADP(+) = L-glutamyl-tRNA(Glu) + NADPH + H(+) [RHEA:12344]
Step 2 of 2: glutamate-1-semialdehyde 2,1-aminomutase (EC 5.4.3.8). Genes: hemL (FNZ23_05595, A0A553ZP72)
  (S)-4-amino-5-oxopentanoate = 5-aminolevulinate [RHEA:14265]

Sub-pathway: coproporphyrinogen-III from 5-aminolevulinate
Step 1 of 4: porphobilinogen synthase (EC 4.2.1.24). Genes: hemB (FNZ23_13865, A0A553ZGY0)
  2 5-aminolevulinate = porphobilinogen + 2 H2O + H(+) [RHEA:24064]
Step 4 of 4: uroporphyrinogen decarboxylase (EC 4.1.1.37). Genes: hemE (FNZ23_09855, A0A553ZLU8)
  uroporphyrinogen III + 4 H(+) = coproporphyrinogen III + 4 CO2 [RHEA:19865]

Pathway: protoporphyrin-IX biosynthesis (porphyrin-containing compound metabolism) in Streptomyces benahoarensis.
